Proteasome - Actinoplanes friuliensis
KEGG pathway afs03050
Organism: Actinoplanes friuliensis (Prokaryotes > Bacteria > Actinomycetota > Actinoplanes)
Projected from a reference pathway through KEGG orthologs, so not all of it need apply to this organism.
Class: Genetic Information Processing > Folding, sorting and degradation

The proteasome is a protein-destroying apparatus involved in many essential cellular functions, such as regulation of cell cycle, cell differentiation, signal transduction pathways, antigen processing for appropriate immune responses, stress signaling, inflammatory responses, and apoptosis. It is capable of degrading a variety of cellular proteins in a rapid and timely fashion and most substrate proteins are modified by ubiquitin before their degradation by the proteasome. The proteasome is a large protein complex consisting of a proteolytic core called the 20S particle and ancillary factors that regulate its activity in various ways. The most common form is the 26S proteasome containing one 20S core particle and two 19S regulatory particles that enable the proteasome to degrade ubiquitinated proteins by an ATP-dependent mechanism. Another form is the immunoproteasome containing two 11S regulatory particles, PA28 alpha and PA28 beta, which are induced by interferon gamma under the conditions of intensified immune response. Other regulatory particles include PA28 gamma and PA200. Although PA28 gamma also belongs to a family of activators of the 20S proteasome, it is localized within the nucleus and forms a homoheptamer. PA28 gamma has been implicated in the regulation of cell cycle progression and apoptosis. PA200 has been identified as a large nuclear protein that stimulates proteasomal hydrolysis of peptides.

Genes:
* AFR_26420: putative AAA ATPase [K13527]
* AFR_26400: 20S proteasome subunits A and B [K03432; EC 3.4.25.1]
* AFR_26405: 20S proteasome subunit beta [K03433; EC 3.4.25.1]
